[NiFe] hydrogenase maturation in Sulfurospirillum barnesii SES-3

Class: Protein modification. Proteins placed by automatic annotation (unreviewed entries).

Member. Genes: Sulba_1149 (I3XWX1)
  C-terminal L-cysteinyl-[HypE protein] + carbamoyl phosphate + ATP + H2O = C-terminal S-carboxamide-L-cysteinyl-[HypE protein] + AMP + phosphate + diphosphate + H(+) [RHEA:55636]
